A KEGG organism pathway
Organism: Tepidimonas taiwanensis (Prokaryotes > Bacteria > Betaproteobacteria > Tepidimonas)
Derived from the reference map by orthology, which does not show that the pathway is active here.

[Reactions]
  Phenol => 4-Hydroxybenzoate. 4-Hydroxybenzoate <=> Phenol + CO2 (R01238, EC 4.1.1.61). Catalysed by flavin prenyltransferase: LCC91_04750.
  Crotonoyl-CoA => (S)-3-Hydroxybutanoyl-CoA. (S)-3-Hydroxybutanoyl-CoA <=> Crotonoyl-CoA + H2O (R03026, EC 4.2.1.17). Catalysed by enoyl-CoA hydratase: LCC91_01280.
  Thiobenzamide => Thiobenzamide S-oxide. Thiobenzamide + Oxygen + NADPH + H+ <=> Thiobenzamide S-oxide + NADP+ + H2O (R07836, EC 1.14.13.-). Catalysed by monooxygenase: LCC91_03960.
  Thiobenzamide S-oxide => Thiobenzamide S,S-dioxide. Thiobenzamide S-oxide + NADPH + H+ + Oxygen <=> Thiobenzamide S,S-dioxide + NADP+ + H2O (R07837, EC 1.14.13.-). Catalysed by monooxygenase: LCC91_03960.

This pathway is Aminobenzoate degradation - Tepidimonas taiwanensis.
KEGG pathway ttw00627
Class: Metabolism > Xenobiotics biodegradation and metabolism
